A KEGG organism pathway
Organism: Halopseudomonas aestusnigri (Prokaryotes > Bacteria > other Gammaproteobacteria > Halopseudomonas)
Genes are placed on KEGG's reference pathway by orthology. The organism may not use every step.

[Reaction sequence 1 (genes listed for only part of it)]
1. L-Glutamate => 4-Aminobutanoate. Reaction R00261. No gene is listed for this step.
2. 4-Aminobutanoate <=> Succinate semialdehyde. 4-Aminobutanoate + 2-Oxoglutarate <=> Succinate semialdehyde + L-Glutamate (R01648, EC 2.6.1.19). Catalysed by 4-aminobutyrate aminotransferase: LO767_12230; 5-aminovalerate/4-aminobutyrate aminotransferase: gabT (LO767_18145).
3. Succinate semialdehyde => Succinate. Succinate semialdehyde + NAD+ + H2O <=> Succinate + NADH + H+ (R00713, EC 1.2.1.16). Catalysed by succinate-semialdehyde dehydrogenase / glutarate-semialdehyde dehydrogenase: LO767_12240, gabD (LO767_18140). Alternatively: Succinate semialdehyde + NADP+ + H2O <=> Succinate + NADPH + H+ (R00714, EC 1.2.1.16, 1.2.1.79). Catalysed by succinate-semialdehyde dehydrogenase / glutarate-semialdehyde dehydrogenase: LO767_12240, gabD.

[Further reactions]
- Acetyl-CoA <=> Acetoacetyl-CoA. 2 Acetyl-CoA <=> CoA + Acetoacetyl-CoA (R00238, EC 2.3.1.9). Catalysed by acetyl-CoA C-acetyltransferase: LO767_02015, LO767_13390, LO767_13395.
- (S)-3-Hydroxy-3-methylglutaryl-CoA => Acetoacetate + Acetyl-CoA. (S)-3-Hydroxy-3-methylglutaryl-CoA <=> Acetyl-CoA + Acetoacetate (R01360, EC 4.1.3.4). Catalysed by hydroxymethylglutaryl-CoA lyase: LO767_16775.
- Acetoacetate => Acetoacetyl-CoA. ATP + Acetoacetate + CoA <=> AMP + Diphosphate + Acetoacetyl-CoA (R01357, EC 6.2.1.16). Catalysed by acetoacetyl-CoA synthetase: LO767_16780.
- Succinate <=> Fumarate. Quinone + Succinate <=> Hydroquinone + Fumarate (R02164, EC 1.3.5.1). Catalysed by succinate dehydrogenase flavoprotein subunit: sdhA (LO767_08280); succinate dehydrogenase iron-sulfur subunit: LO767_08275; succinate dehydrogenase cytochrome b subunit: sdhC (LO767_08290); succinate dehydrogenase membrane anchor subunit: sdhD (LO767_08285).
- (R)-Malate <=> Pyruvate. (R)-Malate + NAD+ <=> Pyruvate + CO2 + NADH + H+ (R00215, EC 1.1.1.83). Catalysed by tartrate dehydrogenase/decarboxylase / D-malate dehydrogenase: LO767_12235.
- Pyruvate => (S)-2-Acetolactate. (S)-2-Acetolactate + CO2 <=> 2 Pyruvate (R00226, EC 2.2.1.6). Catalysed by acetolactate synthase I/II/III large subunit: LO767_13250; acetolactate synthase I/III small subunit: ilvN (LO767_13245).
- (R)-Acetoin <=> (R,R)-Butane-2,3-diol. (R,R)-Butane-2,3-diol + NAD+ <=> (R)-Acetoin + NADH + H+ (R02946, EC 1.1.1.4). Catalysed by alcohol / (R,R)-butanediol / aldehyde dehydrogenase: LO767_09680.
- Butanal => Butanoyl-CoA. Butanal + CoA + NAD+ <=> Butanoyl-CoA + NADH + H+ (R01172, EC 1.2.1.10). Catalysed by acetaldehyde dehydrogenase: LO767_17675.
- Crotonoyl-CoA <=> (S)-3-Hydroxybutanoyl-CoA. (S)-3-Hydroxybutanoyl-CoA <=> Crotonoyl-CoA + H2O (R03026, EC 4.2.1.17). Catalysed by 3-hydroxyacyl-CoA dehydrogenase / enoyl-CoA hydratase / 3-hydroxybutyryl-CoA epimerase: LO767_13400; 3-hydroxyacyl-CoA dehydrogenase / enoyl-CoA hydratase / 3-hydroxybutyryl-CoA epimerase / enoyl-CoA isomerase: fadB (LO767_05210).
- (S)-3-Hydroxybutanoyl-CoA <=> Acetoacetyl-CoA. (S)-3-Hydroxybutanoyl-CoA + NAD+ <=> Acetoacetyl-CoA + NADH + H+ (R01975, EC 1.1.1.35). Catalysed by 3-hydroxyacyl-CoA dehydrogenase / enoyl-CoA hydratase / 3-hydroxybutyryl-CoA epimerase: LO767_13400; 3-hydroxyacyl-CoA dehydrogenase / enoyl-CoA hydratase / 3-hydroxybutyryl-CoA epimerase / enoyl-CoA isomerase: fadB; 3-hydroxyacyl-CoA dehydrogenase: LO767_15670.
- (S)-3-Hydroxybutanoyl-CoA <=> Acetoacetyl-CoA. (S)-3-Hydroxybutanoyl-CoA + NADP+ <=> Acetoacetyl-CoA + NADPH + H+ (R01976, EC 1.1.1.157). Catalysed by 3-hydroxybutyryl-CoA dehydrogenase: LO767_07610, LO767_15630.
- (S)-3-Hydroxybutanoyl-CoA <=> (R)-3-Hydroxybutanoyl-CoA (R03276, EC 5.1.2.3). Catalysed by 3-hydroxyacyl-CoA dehydrogenase / enoyl-CoA hydratase / 3-hydroxybutyryl-CoA epimerase: LO767_13400; 3-hydroxyacyl-CoA dehydrogenase / enoyl-CoA hydratase / 3-hydroxybutyryl-CoA epimerase / enoyl-CoA isomerase: fadB.
- (R)-3-Hydroxybutanoyl-CoA <=> Crotonoyl-CoA. (R)-3-Hydroxybutanoyl-CoA <=> Crotonoyl-CoA + H2O (R03027, EC 4.2.1.55). Catalysed by 3-hydroxybutyryl-CoA dehydratase: LO767_06265.
- (R)-3-Hydroxybutanoyl-CoA <=> Poly-beta-hydroxybutyrate. n (R)-3-Hydroxybutanoyl-CoA <=> Poly-beta-hydroxybutyrate + n CoA (R04254, EC 2.3.1.304). Catalysed by poly[(R)-3-hydroxyalkanoate] polymerase subunit PhaC: phaC (LO767_14990), LO767_15000.
- Glutaconyl-1-CoA => Crotonoyl-CoA. Glutaconyl-1-CoA <=> Crotonoyl-CoA + CO2 (R03028, EC 1.3.8.6, 7.2.4.5). Catalysed by carboxybiotin decarboxylase: LO767_04515.

[Compounds on the reference map, across all species]
Pyruvate; Acetyl-CoA; L-Glutamate; 2-Oxoglutarate; Succinate; Succinyl-CoA; Fumarate; Methanol; Butanoyl-CoA; Acetoacetate; Acetone; Succinate semialdehyde; Butanoic acid; Acetoacetyl-CoA; 4-Aminobutanoate; (S)-3-Hydroxy-3-methylglutaryl-CoA; (R)-Malate; Diacetyl; (R)-Acetoin; Crotonoyl-CoA; 4-Hydroxybutanoic acid; (R)-3-Hydroxybutanoate; (S)-3-Hydroxybutanoyl-CoA; Maleic acid; Butanal; (S)-Acetoin; Propan-2-ol; Vinylacetyl-CoA; Glutaconyl-1-CoA; Butanoylphosphate; 2-Hydroxyglutarate; (R,R)-Butane-2,3-diol; (S,S)-Butane-2,3-diol; 2-Hydroxyglutaryl-CoA; (R)-3-Hydroxybutanoyl-CoA; (R)-3-((R)-3-Hydroxybutanoyloxy)butanoate; (S)-2-Acetolactate; 1-Butanol; Poly-beta-hydroxybutyrate; 3-Butynoate; 3-Butyn-1-al; 3-Butyn-1-ol; 4-Hydroxybutyryl-CoA; Methyl acetate; meso-2,3-Butanediol; Propane; Butane

Name of this pathway: Butanoate metabolism - Halopseudomonas aestusnigri
KEGG pathway haes00650
Class: Metabolism > Carbohydrate metabolism

[Related pathways]
- Glycolysis / Gluconeogenesis; Citrate cycle (TCA cycle); Alanine, aspartate and glutamate metabolism; Arginine and proline metabolism; Pyruvate metabolism; Vitamin B6 metabolism
